XMP biosynthesis via de novo pathway in Xenopus tropicalis

Class: Purine metabolism. Proteins placed by automatic annotation (unreviewed entries).

Sub-pathway: XMP from IMP
Step 1 of 1: IMP dehydrogenase (EC 1.1.1.205). Genes: impdh1 (TGas108k24.1-001, Q28D47), impdh2 (TEgg055f21.1-001, Q66JD5), impdh2 (A0A5S6LFP1), impdh1 (A0A6I8PNY2)
  IMP + NAD(+) + H2O = XMP + NADH + H(+) [RHEA:11708]

Not placed at a step:
Other members. Genes: impdh2 (A0A8J0PF90), impdh1 (A0A8J0PJV1)
